Organism: Streptomyces roseus. Proteins placed by automatic annotation (unreviewed entries).

Sub-pathway: (S)-tetrahydrodipicolinate from L-aspartate
Step 1 of 4: aspartate kinase (EC 2.7.2.4). Genes: ACS04_14825 (A0A0J6XQP7)
  L-aspartate + ATP = 4-phospho-L-aspartate + ADP [RHEA:23776]
Step 2 of 4: aspartate-semialdehyde dehydrogenase (EC 1.2.1.11). Genes: asd (ACS04_30260, A0A0J6XGE9), asd (ACS04_26920, A0A0J6XJI3)
  L-aspartate 4-semialdehyde + phosphate + NADP(+) = 4-phospho-L-aspartate + NADPH + H(+) [RHEA:24284]
Step 3 of 4: 4-hydroxy-tetrahydrodipicolinate synthase (EC 4.3.3.7). Genes: dapA (ACS04_06770, A0A0J6XV57)
  L-aspartate 4-semialdehyde + pyruvate = (2S,4S)-4-hydroxy-2,3,4,5-tetrahydrodipicolinate + H2O + H(+) [RHEA:34171]
Step 4 of 4: 4-hydroxy-tetrahydrodipicolinate reductase (EC 1.17.1.8). Genes: dapB (ACS04_06745, A0A0J6XV51)
  (S)-2,3,4,5-tetrahydrodipicolinate + NAD(+) + H2O = (2S,4S)-4-hydroxy-2,3,4,5-tetrahydrodipicolinate + NADH + H(+) [RHEA:35323]
  (S)-2,3,4,5-tetrahydrodipicolinate + NADP(+) + H2O = (2S,4S)-4-hydroxy-2,3,4,5-tetrahydrodipicolinate + NADPH + H(+) [RHEA:35331]

Sub-pathway: LL-2,6-diaminopimelate from (S)-tetrahydrodipicolinate (succinylase route)
Step 1 of 3: 2,3,4,5-tetrahydropyridine-2,6-dicarboxylate N-succinyltransferase (EC 2.3.1.117). Genes: dapD (ACS04_12935, A0A0J7AJU9)
  (S)-2,3,4,5-tetrahydrodipicolinate + succinyl-CoA + H2O = (S)-2-succinylamino-6-oxoheptanedioate + CoA [RHEA:17325]

Sub-pathway: DL-2,6-diaminopimelate from LL-2,6-diaminopimelate
Step 1 of 1: diaminopimelate epimerase (EC 5.1.1.7). Genes: dapF (ACS04_17435, A0A0J6XK00)
  (2S,6S)-2,6-diaminopimelate = meso-2,6-diaminopimelate [RHEA:15393]

Sub-pathway: L-lysine from DL-2,6-diaminopimelate
Step 1 of 1: diaminopimelate decarboxylase (EC 4.1.1.20). Genes: lysA (ACS04_25280, A0A0J6XIY3), lysA (ACS04_11210, A0A0J6XR61)
  meso-2,6-diaminopimelate + H(+) = L-lysine + CO2 [RHEA:15101]

Pathway: L-lysine biosynthesis via DAP pathway (amino-acid biosynthesis) in Streptomyces roseus.
